Pathway: Folate biosynthesis - Neisseria weaveri
KEGG pathway nwe00790
Organism: Neisseria weaveri (Prokaryotes > Bacteria > Betaproteobacteria > Neisseria)
The steps and any description are KEGG's general ones. This genome's genes are matched to them by orthology.
Class: Metabolism > Metabolism of cofactors and vitamins

Tetrahydrofolate biosynthesis, GTP => THF (module M00126, complete in this genome):
Step 1: GTP => Formamidopyrimidine nucleoside triphosphate. GTP + H2O <=> Formamidopyrimidine nucleoside triphosphate (R00428, EC 3.5.4.16). Catalysed by GTP cyclohydrolase IB: folE2 (SAMEA3174300_0102).
Step 2: Formamidopyrimidine nucleoside triphosphate => 2,5-Diaminopyrimidine nucleoside triphosphate. Formamidopyrimidine nucleoside triphosphate + H2O <=> 2,5-Diaminopyrimidine nucleoside triphosphate + Formate (R05046, EC 3.5.4.16). Catalysed by GTP cyclohydrolase IB: folE2.
Step 3: 2,5-Diaminopyrimidine nucleoside triphosphate <=> 2,5-Diamino-6-(5'-triphosphoryl-3',4'-trihydroxy-2'-oxopentyl)-amino-4-oxopyrimidine (R05048, EC 3.5.4.16). Catalysed by GTP cyclohydrolase IB: folE2.
Step 4: 2,5-Diamino-6-(5'-triphosphoryl-3',4'-trihydroxy-2'-oxopentyl)-amino-4-oxopyrimidine => 7,8-Dihydroneopterin 3'-triphosphate. 7,8-Dihydroneopterin 3'-triphosphate + H2O <=> 2,5-Diamino-6-(5'-triphosphoryl-3',4'-trihydroxy-2'-oxopentyl)-amino-4-oxopyrimidine (R04639, EC 3.5.4.16). Catalysed by GTP cyclohydrolase IB: folE2.
Step 5: 7,8-Dihydroneopterin 3'-triphosphate => Dihydroneopterin phosphate. 7,8-Dihydroneopterin 3'-triphosphate + H2O <=> Dihydroneopterin phosphate + Diphosphate (R04638, EC 3.6.1.67). Catalysed by dihydroneopterin triphosphate diphosphatase: ntpA (SAMEA3174300_0582).
Step 6: Dihydroneopterin phosphate => 7,8-Dihydroneopterin. Reaction R04621. No gene is listed for this step.
Step 7: 7,8-Dihydroneopterin => 6-(Hydroxymethyl)-7,8-dihydropterin. 7,8-Dihydroneopterin <=> Glycolaldehyde + 6-(Hydroxymethyl)-7,8-dihydropterin (R03504, EC 4.1.2.25). Catalysed by 7,8-dihydroneopterin aldolase/epimerase/oxygenase: folB (SAMEA3174300_0640).
Step 8: 6-(Hydroxymethyl)-7,8-dihydropterin => 6-Hydroxymethyl-7,8-dihydropterin diphosphate. ATP + 6-(Hydroxymethyl)-7,8-dihydropterin <=> AMP + 6-Hydroxymethyl-7,8-dihydropterin diphosphate (R03503, EC 2.7.6.3). Catalysed by 2-amino-4-hydroxy-6-hydroxymethyldihydropteridine diphosphokinase: folK (SAMEA3174300_0922).
Step 9: From the product of step 7: 6-(Hydroxymethyl)-7,8-dihydropterin => Dihydropteroate. 6-(Hydroxymethyl)-7,8-dihydropterin + 4-Aminobenzoate <=> Dihydropteroate + H2O (R03066, EC 2.5.1.15). Catalysed by dihydropteroate synthase: dhpS (SAMEA3174300_0757).
Step 10: From the product of step 8: 6-Hydroxymethyl-7,8-dihydropterin diphosphate => Dihydropteroate. 6-Hydroxymethyl-7,8-dihydropterin diphosphate + 4-Aminobenzoate <=> Diphosphate + Dihydropteroate (R03067, EC 2.5.1.15). Catalysed by dihydropteroate synthase: dhpS.
Step 11: Dihydropteroate => Dihydrofolate. ATP + Dihydropteroate + L-Glutamate <=> ADP + Orthophosphate + Dihydrofolate (R02237, EC 6.3.2.12, 6.3.2.17). Catalysed by dihydrofolate synthase / folylpolyglutamate synthase: folC (SAMEA3174300_0404).
Step 12: Dihydrofolate <=> Tetrahydrofolate. Tetrahydrofolate + NAD+ <=> Dihydrofolate + NADH + H+ (R00936, EC 1.5.1.3). Catalysed by dihydrofolate reductase: folA (SAMEA3174300_0267). Alternatively: Tetrahydrofolate + NADP+ <=> Dihydrofolate + NADPH + H+ (R00939, EC 1.5.1.3). Catalysed by dihydrofolate reductase: folA.

PreQ1 biosynthesis, GTP => 7-Aminomethyl-7-deazaguanine (module M00988, complete in this genome):
Step 1: GTP => Formamidopyrimidine nucleoside triphosphate. Reaction R00428 (folE2), as in step 1 of module M00126.
Step 2: Formamidopyrimidine nucleoside triphosphate => 2,5-Diaminopyrimidine nucleoside triphosphate. Reaction R05046 (folE2), as in step 2 of module M00126.
Step 3: 2,5-Diaminopyrimidine nucleoside triphosphate => 2,5-Diamino-6-(5'-triphosphoryl-3',4'-trihydroxy-2'-oxopentyl)-amino-4-oxopyrimidine. Reaction R05048 (folE2), as in step 3 of module M00126.
Step 4: 2,5-Diamino-6-(5'-triphosphoryl-3',4'-trihydroxy-2'-oxopentyl)-amino-4-oxopyrimidine => 7,8-Dihydroneopterin 3'-triphosphate. Reaction R04639 (folE2), as in step 4 of module M00126.
Step 5: 7,8-Dihydroneopterin 3'-triphosphate => 6-Carboxy-5,6,7,8-tetrahydropterin. 7,8-Dihydroneopterin 3'-triphosphate + H2O <=> 6-Carboxy-5,6,7,8-tetrahydropterin + Acetaldehyde + Triphosphate (R09959, EC 4.1.2.50). Catalysed by 6-pyruvoyltetrahydropterin/6-carboxytetrahydropterin synthase: SAMEA3174300_1290.
Step 6: 6-Carboxy-5,6,7,8-tetrahydropterin => 7-Carboxy-7-carbaguanine. 6-Carboxy-5,6,7,8-tetrahydropterin <=> 7-Carboxy-7-carbaguanine + Ammonia (R10002, EC 4.3.99.3). Catalysed by 7-carboxy-7-deazaguanine synthase: queE (SAMEA3174300_1289).
Step 7: 7-Carboxy-7-carbaguanine => 7-Cyano-7-carbaguanine. 2 ATP + Ammonia + 7-Carboxy-7-carbaguanine <=> 2 AMP + 2 Diphosphate + 7-Cyano-7-carbaguanine (R09978, EC 6.3.4.20). Catalysed by 7-cyano-7-deazaguanine synthase: queC (SAMEA3174300_1292).
Step 8: 7-Cyano-7-carbaguanine => 7-Aminomethyl-7-carbaguanine. 7-Aminomethyl-7-carbaguanine + 2 NADP+ <=> 7-Cyano-7-carbaguanine + 2 NADPH + 2 H+ (R07605, EC 1.7.1.13). Catalysed by 7-cyano-7-deazaguanine reductase: queF (SAMEA3174300_1468).

Further reactions:
  GTP => 2,5-Diamino-6-(5-phospho-D-ribosylamino)pyrimidin-4(3H)-one. GTP + 4 H2O <=> Formate + 2,5-Diamino-6-(5-phospho-D-ribosylamino)pyrimidin-4(3H)-one + 2 Orthophosphate (R00425, EC 3.5.4.25). Catalysed by GTP cyclohydrolase II: ribA (SAMEA3174300_1187); 3,4-dihydroxy 2-butanone 4-phosphate synthase / GTP cyclohydrolase II: ribB (SAMEA3174300_1000).
  7,8-Dihydroneopterin 3'-triphosphate => 6-Pyruvoyltetrahydropterin. 7,8-Dihydroneopterin 3'-triphosphate <=> 6-Pyruvoyltetrahydropterin + Triphosphate (R04286, EC 4.2.3.12). Catalysed by 6-pyruvoyltetrahydropterin/6-carboxytetrahydropterin synthase: SAMEA3174300_1290.
  (8S)-3',8-Cyclo-7,8-dihydroguanosine 5'-triphosphate => Precursor Z. (8S)-3',8-Cyclo-7,8-dihydroguanosine 5'-triphosphate + H2O <=> Precursor Z + Diphosphate (R11372, EC 4.6.1.17). Catalysed by cyclic pyranopterin monophosphate synthase: moaC (SAMEA3174300_2019).
  7,8-Dihydroneopterin => 7,8-Dihydroxanthopterin. 7,8-Dihydroneopterin + Oxygen <=> 7,8-Dihydroxanthopterin + Formate + Glycolaldehyde (R11037, EC 1.13.11.81). Catalysed by 7,8-dihydroneopterin aldolase/epimerase/oxygenase: folB.
  7,8-Dihydroneopterin <=> 7,8-Dihydromonapterin (R11073, EC 5.1.99.8). Catalysed by 7,8-dihydroneopterin aldolase/epimerase/oxygenase: folB.
  Dihydrofolate <=> Folate. Dihydrofolate + NAD+ <=> Folate + NADH + H+ (R02235, EC 1.5.1.3). Catalysed by dihydrofolate reductase: folA.
  Folate => Tetrahydrofolate. Tetrahydrofolate + 2 NAD+ <=> Folate + 2 NADH + 2 H+ (R00937, EC 1.5.1.3). Catalysed by dihydrofolate reductase: folA.
  Tetrahydrofolate <=> THF-L-glutamate. ATP + Tetrahydrofolate + L-Glutamate <=> ADP + Orthophosphate + THF-L-glutamate (R00942, EC 6.3.2.17). Catalysed by dihydrofolate synthase / folylpolyglutamate synthase: folC.
  Folate => Tetrahydrofolate. Tetrahydrofolate + 2 NADP+ <=> Folate + 2 NADPH + 2 H+ (R00940, EC 1.5.1.3). Catalysed by dihydrofolate reductase: folA.
  Dihydrofolate <=> Folate. Dihydrofolate + NADP+ <=> Folate + NADPH + H+ (R02236, EC 1.5.1.3). Catalysed by dihydrofolate reductase: folA.
  Tetrahydrobiopterin => 4a-Hydroxytetrahydrobiopterin. L-Phenylalanine + Tetrahydrobiopterin + Oxygen <=> L-Tyrosine + 4a-Hydroxytetrahydrobiopterin (R07211, EC 1.14.16.1). Catalysed by phenylalanine-4-hydroxylase: phhA (SAMEA3174300_1883).
  4a-Hydroxytetrahydrobiopterin => Dihydrobiopterin. 4a-Hydroxytetrahydrobiopterin <=> Dihydrobiopterin + H2O (R04734, EC 4.2.1.96). Catalysed by 4a-hydroxytetrahydrobiopterin dehydratase: SAMEA3174300_1884.
  7,8-Dihydrobiopterin => Tetrahydrobiopterin. Tetrahydrobiopterin + NADP+ <=> 7,8-Dihydrobiopterin + NADPH + H+ (R11765, EC 1.5.1.3). Catalysed by dihydrofolate reductase: folA.
  Chorismate => 4-Amino-4-deoxychorismate. Chorismate + L-Glutamine <=> 4-Amino-4-deoxychorismate + L-Glutamate (R01716, EC 2.6.1.85). Catalysed by para-aminobenzoate synthetase / 4-amino-4-deoxychorismate lyase: pabB (SAMEA3174300_0260).
  4-Amino-4-deoxychorismate => 4-Aminobenzoate. 4-Amino-4-deoxychorismate <=> 4-Aminobenzoate + Pyruvate (R05553, EC 4.1.3.38). Catalysed by para-aminobenzoate synthetase / 4-amino-4-deoxychorismate lyase: pabB.
  THF-polyglutamate <=> THF-polyglutamate. ATP + THF-polyglutamate(n) + L-Glutamate <=> ADP + Orthophosphate + THF-polyglutamate(n+1) (R04241, EC 6.3.2.17). Catalysed by dihydrofolate synthase / folylpolyglutamate synthase: folC.

Modules complete in this genome:
  Tetrahydrofolate biosynthesis, GTP => THF (M00126)
  PreQ1 biosynthesis, GTP => 7-Aminomethyl-7-deazaguanine (M00988)
